Pathway: RNA polymerase - Parabacteroides johnsonii
KEGG pathway pjo03020
Organism: Parabacteroides johnsonii (Prokaryotes > Bacteria > Bacteroidota > Parabacteroides)
Derived from the reference map by orthology, which does not show that the pathway is active here.
Class: Genetic Information Processing > Transcription

Genes
rpoB (LK449_00910): DNA-directed RNA polymerase subunit beta [K03043; EC 2.7.7.6]
rpoC (LK449_00915): DNA-directed RNA polymerase subunit beta' [K03046; EC 2.7.7.6]
LK449_13835: DNA-directed RNA polymerase subunit alpha [K03040; EC 2.7.7.6]
